Organism: Chelatococcus composti. Proteins placed by automatic annotation (unreviewed entries).

Sub-pathway: L-ornithine and urea from L-arginine
Step 1 of 1: arginase (EC 3.5.3.1). Genes: HNQ73_002248 (A0A841K717)
  L-arginine + H2O = urea + L-ornithine [RHEA:20569]

Pathway: urea cycle (nitrogen metabolism) in Chelatococcus composti.
